AMP biosynthesis via de novo pathway in Spiribacter aquaticus

Class: Purine metabolism. Proteins placed by automatic annotation (unreviewed entries).

Sub-pathway: AMP from IMP
Step 1 of 2: adenylosuccinate synthase (EC 6.3.4.4). Genes: purA (FPL11_05460, A0A557RK53)
  IMP + L-aspartate + GTP = N(6)-(1,2-dicarboxyethyl)-AMP + GDP + phosphate + 2 H(+) [RHEA:15753]
Step 2 of 2: adenylosuccinate lyase (EC 4.3.2.2). Genes: purB (FPL11_03680, A0A557RJ71)
  N(6)-(1,2-dicarboxyethyl)-AMP = fumarate + AMP [RHEA:16853]
  (2S)-2-[5-amino-1-(5-phospho-beta-D-ribosyl)imidazole-4-carboxamido]succinate = 5-amino-1-(5-phospho-beta-D-ribosyl)imidazole-4-carboxamide + fumarate [RHEA:23920]
